MapMan bin: Protein modification > phosphorylation > protein kinase (Aurora)
Species: Glycine max
Database: MapMan bin assignment (PLAZA 5.0)
Identifier: 18.4.7
Parent bin: Protein modification > phosphorylation

Genes assigned to this bin (4):
LOC100800111, LOC100775451, LOC100775802, LOC100803678
